Organism: Triticum dicoccoides
Source: MapMan bin assignment (PLAZA 5.0)

Genes assigned to this bin (3):
- LOC119301212 (protein ENHANCED DOWNY MILDEW 2-like)
- LOC119328583 (protein ENHANCED DOWNY MILDEW 2-like)
- LOC119341763 (protein ENHANCED DOWNY MILDEW 2-like)

MapMan bin: Chromatin organisation > DNA methylation > RNA-independent DNA methylation > ASI1-AIPP1-EDM2 chromatin silencing regulator complex > component EDM2
Identifier: 12.5.2.5.3
Parent bin: Chromatin organisation > DNA methylation > RNA-independent DNA methylation > ASI1-AIPP1-EDM2 chromatin silencing regulator complex
